Protoporphyrin-IX biosynthesis in Natrarchaeobius oligotrophus

Class: Porphyrin-containing compound metabolism. Proteins placed by automatic annotation (unreviewed entries).

Sub-pathway: 5-aminolevulinate from L-glutamyl-tRNA(Glu)
Step 1 of 2: glutamyl-tRNA reductase (EC 1.2.1.70). Genes: hemA (EA472_16005, A0A3N6MRY8)
  (S)-4-amino-5-oxopentanoate + tRNA(Glu) + NADP(+) = L-glutamyl-tRNA(Glu) + NADPH + H(+) [RHEA:12344]
Step 2 of 2: glutamate-1-semialdehyde 2,1-aminomutase (EC 5.4.3.8). Genes: hemL (EA472_09140, A0A3N6NMV3)
  (S)-4-amino-5-oxopentanoate = 5-aminolevulinate [RHEA:14265]

Sub-pathway: coproporphyrinogen-III from 5-aminolevulinate
Step 1 of 4: porphobilinogen synthase (EC 4.2.1.24). Genes: hemB (EA472_09155, A0A3N6MI32)
  2 5-aminolevulinate = porphobilinogen + 2 H2O + H(+) [RHEA:24064]
